A KEGG organism pathway
Organism: Serratia rubidaea (Prokaryotes > Bacteria > Enterobacteria > Serratia)
The steps and any description are KEGG's general ones. This genome's genes are matched to them by orthology.

Reaction sequence 1
(1) D-Glucose 1-phosphate => dTDP-glucose. dTTP + D-Glucose 1-phosphate <=> Diphosphate + dTDP-glucose (R02328, EC 2.7.7.24). Catalysed by glucose-1-phosphate thymidylyltransferase: AXX16_3599.
(2) dTDP-glucose => dTDP-4-oxo-6-deoxy-D-glucose. dTDP-glucose <=> dTDP-4-oxo-6-deoxy-D-glucose + H2O (R06513, EC 4.2.1.46). Catalysed by dTDP-glucose 4,6-dehydratase: AXX16_3600.
(3) dTDP-4-oxo-6-deoxy-D-glucose <=> dTDP-4-dehydro-beta-L-rhamnose (R06514, EC 5.1.3.13). Catalysed by dTDP-4-dehydrorhamnose 3,5-epimerase: AXX16_3598.
(4) dTDP-4-dehydro-beta-L-rhamnose => dTDP-L-rhamnose. dTDP-L-rhamnose + NADP+ <=> dTDP-4-dehydro-beta-L-rhamnose + NADPH + H+ (R02777, EC 1.1.1.133). Catalysed by dTDP-4-dehydrorhamnose reductase: AXX16_3597.

Name of this pathway: Polyketide sugar unit biosynthesis - Serratia rubidaea
KEGG pathway srz00523
Class: Metabolism > Metabolism of terpenoids and polyketides

Modules complete in this genome
dTDP-L-Rha biosynthesis, Glc-1P => dTDP-L-Rha (M00793)
